Glycerophospholipid metabolism in Tsukamurella pulmonis

Class: Membrane lipid metabolism. Proteins placed by automatic annotation (unreviewed entries).

Member: glycerol-3-phosphate dehydrogenase [NAD(P)(+)] (EC 1.1.1.94); glycerol-3-phosphate dehydrogenase (NAD(+)) (EC 1.1.1.8). Genes: gpsA (SAMN04489765_3256, A0A1H1GCT0)
  sn-glycerol 3-phosphate + NAD(+) = dihydroxyacetone phosphate + NADH + H(+) [RHEA:11092]
  sn-glycerol 3-phosphate + NADP(+) = dihydroxyacetone phosphate + NADPH + H(+) [RHEA:11096]
